Organism: Physcomitrium patens
Source: MapMan bin assignment (PLAZA 5.0)

Genes assigned to this bin (1):
- LOC112293761 (uncharacterized LOC112293761)

MapMan bin: Cell cycle organisation > organellar DNA replication > RNA primer removal > mitochondrial RNA exonuclease
Identifier: 13.5.6.2
Parent bin: Cell cycle organisation > organellar DNA replication > RNA primer removal
